A KEGG organism pathway
Organism: Medicago truncatula (barrel medic) (Eukaryotes > Plants > Eudicots > Pea family)
Derived from the reference map by orthology, which does not show that the pathway is active here.

## Reactions
  Crotonoyl-CoA => (S)-3-Hydroxybutanoyl-CoA. (S)-3-Hydroxybutanoyl-CoA <=> Crotonoyl-CoA + H2O (R03026, EC 4.2.1.17). Catalysed by enoyl-CoA hydratase: 11418333.
  Acetoacetyl-CoA => Acetyl-CoA. 2 Acetyl-CoA <=> CoA + Acetoacetyl-CoA (R00238, EC 2.3.1.9). Catalysed by acetyl-CoA C-acetyltransferase: 11424070, 25481093, 25494326.
  L-Lysine => N6-(L-1,3-Dicarboxypropyl)-L-lysine. N6-(L-1,3-Dicarboxypropyl)-L-lysine + NADP+ + H2O <=> L-Lysine + 2-Oxoglutarate + NADPH + H+ (R00716, EC 1.5.1.8). Catalysed by alpha-aminoadipic semialdehyde synthase: 11443731.
  N6-(L-1,3-Dicarboxypropyl)-L-lysine <=> L-2-Aminoadipate 6-semialdehyde. N6-(L-1,3-Dicarboxypropyl)-L-lysine + NAD+ + H2O <=> L-Glutamate + L-2-Aminoadipate 6-semialdehyde + NADH + H+ (R02313, EC 1.5.1.9). Catalysed by alpha-aminoadipic semialdehyde synthase: 11443731.
  L-2-Aminoadipate 6-semialdehyde => L-2-Aminoadipate. L-2-Aminoadipate 6-semialdehyde + NAD+ + H2O <=> L-2-Aminoadipate + NADH + H+ (R03102, EC 1.2.1.31). Catalysed by aldehyde dehydrogenase family 7 member A1: 11437741.
  L-2-Aminoadipate 6-semialdehyde => L-2-Aminoadipate. L-2-Aminoadipate 6-semialdehyde + NADP+ + H2O <=> L-2-Aminoadipate + NADPH + H+ (R03103, EC 1.2.1.31). Catalysed by aldehyde dehydrogenase family 7 member A1: 11437741.
  [Dihydrolipoyllysine-residue succinyltransferase] S-glutaryldihydrolipoyllysine => Glutaryl-CoA. Glutaryl-CoA + Enzyme N6-(dihydrolipoyl)lysine <=> CoA + [Dihydrolipoyllysine-residue succinyltransferase] S-glutaryldihydrolipoyllysine (R02571, EC 2.3.1.61). Catalysed by 2-oxoglutarate dehydrogenase E2 component (dihydrolipoamide succinyltransferase): 11419773, 11442277.
  Enzyme N6-(dihydrolipoyl)lysine => Enzyme N6-(lipoyl)lysine. Enzyme N6-(dihydrolipoyl)lysine + NAD+ <=> Enzyme N6-(lipoyl)lysine + NADH + H+ (R07618, EC 1.8.1.4). Catalysed by dihydrolipoyl dehydrogenase: 11408806, 11422305, 25494137.
  L-Pipecolate => (S)-2,3,4,5-Tetrahydropyridine-2-carboxylate. L-Pipecolate + Oxygen <=> (S)-2,3,4,5-Tetrahydropyridine-2-carboxylate + Hydrogen peroxide (R02204, EC 1.5.3.7). Catalysed by sarcosine oxidase / L-pipecolate oxidase: 11432002, 11442282.
  Protein lysine => Protein N6-methyl-L-lysine. Protein lysine + S-Adenosyl-L-methionine <=> Protein N6-methyl-L-lysine + S-Adenosyl-L-homocysteine (R03875, EC 2.1.1.354, 2.1.1.355, 2.1.1.356, 2.1.1.357, 2.1.1.368, 2.1.1.369, 2.1.1.60). Catalysed by [histone H3]-lysine9 N-trimethyltransferase EHMT: 11438560, 11438908; [histone H3]-lysine4/36 N-trimethyltransferase SMYD: 11426585; [histone H3]-lysine27 N-trimethyltransferase EZH2: 11427647; [histone H3]-lysine36 N-dimethyltransferase SETMAR: 25495831; calmodulin-lysine N-methyltransferase: 11444876; [histone H3]-lysine4 N-trimethyltransferase ATXR3: 11418042, 25492033; [histone H3]-lysine9 N-dimethyltransferase: 11414786, 25488531, 25501124; [histone H3]-lysine27 N-methyltransferase: 11425543, 11425658.
  Protein N6-methyl-L-lysine => Protein N6,N6-dimethyl-L-lysine. S-Adenosyl-L-methionine + Protein N6-methyl-L-lysine <=> S-Adenosyl-L-homocysteine + Protein N6,N6-dimethyl-L-lysine (R04866, EC 2.1.1.354, 2.1.1.355, 2.1.1.356, 2.1.1.357, 2.1.1.368, 2.1.1.60). Catalysed by [histone H3]-lysine9 N-trimethyltransferase EHMT: 11438560, 11438908; [histone H3]-lysine4/36 N-trimethyltransferase SMYD: 11426585; [histone H3]-lysine27 N-trimethyltransferase EZH2: 11427647; [histone H3]-lysine36 N-dimethyltransferase SETMAR: 25495831; calmodulin-lysine N-methyltransferase: 11444876; [histone H3]-lysine4 N-trimethyltransferase ATXR3: 11418042, 25492033; [histone H3]-lysine9 N-dimethyltransferase: 11414786, 25488531, 25501124.
  Protein N6,N6-dimethyl-L-lysine => Protein N6,N6,N6-trimethyl-L-lysine. S-Adenosyl-L-methionine + Protein N6,N6-dimethyl-L-lysine <=> S-Adenosyl-L-homocysteine + Protein N6,N6,N6-trimethyl-L-lysine (R04867, EC 2.1.1.354, 2.1.1.355, 2.1.1.356, 2.1.1.60). Catalysed by [histone H3]-lysine9 N-trimethyltransferase EHMT: 11438560, 11438908; [histone H3]-lysine4/36 N-trimethyltransferase SMYD: 11426585; [histone H3]-lysine27 N-trimethyltransferase EZH2: 11427647; calmodulin-lysine N-methyltransferase: 11444876; [histone H3]-lysine4 N-trimethyltransferase ATXR3: 11418042, 25492033.
  4-Trimethylammoniobutanal => 4-Trimethylammoniobutanoate. 4-Trimethylammoniobutanal + NAD+ + H2O <=> 4-Trimethylammoniobutanoate + NADH + H+ (R03283, EC 1.2.1.3). Catalysed by aldehyde dehydrogenase (NAD+): 11411505, 11413753, 11433409, 11441005, 11443205, 25482459, 25489543, 25492569, 25501312; aldehyde dehydrogenase family 7 member A1: 11437741.

## Compounds on the reference map, across all species
Acetyl-CoA; 2-Oxoglutarate; Glycine; Succinate; L-Lysine; Thiamin diphosphate; Butanoyl-CoA; Acetoacetate; 2-Oxoadipate; Acetoacetyl-CoA; L-Pipecolate; 5-Aminopentanoate; N6-(L-1,3-Dicarboxypropyl)-L-lysine; (S)-2,3,4,5-Tetrahydropyridine-2-carboxylate; Carnitine; Glutarate; Glutaryl-CoA; D-Lysine; Crotonoyl-CoA; L-2-Aminoadipate; 5-Aminopentanamide; (R)-2-Hydroxyglutarate; (3S)-3,6-Diaminohexanoate; (S)-3-Hydroxybutanoyl-CoA; 4-Trimethylammoniobutanal; 4-Trimethylammoniobutanoate; (3S,5S)-3,5-Diaminohexanoate; Procollagen 5-hydroxy-L-lysine; (3S)-3-Hydroxy-N6,N6,N6-trimethyl-L-lysine; Cadaverine; Protein lysine; N6-Acetyl-L-lysine; 5-Acetamidopentanoate; (S)-2-Hydroxyglutarate; 6-Amino-2-oxohexanoate; 5-Oxopentanoate; 5-Phosphooxy-L-lysine; (S)-5-Amino-3-oxohexanoic acid; N6,N6,N6-Trimethyl-L-lysine; D-Lysopine; L-2-Aminoadipate 6-semialdehyde; Delta1-Piperideine-2-carboxylate; 5-(D-Galactosyloxy)-L-lysine-procollagen; (2R,5S)-2,5-Diaminohexanoate; L-3-Aminobutyryl-CoA; Protein N6-methyl-L-lysine; Protein N6,N6-dimethyl-L-lysine; Protein N6,N6,N6-trimethyl-L-lysine; 6-Acetamido-2-oxohexanoate; 2-Amino-5-oxohexanoate; [Dihydrolipoyllysine-residue succinyltransferase] S-glutaryldihydrolipoyllysine; 5-Aminopentanal; Enzyme N6-(lipoyl)lysine; Enzyme N6-(dihydrolipoyl)lysine; L-Hydroxylysine; 4-Carboxy-1-hydroxybutyryl-ThPP

The pathway described above: Lysine degradation - Medicago truncatula (barrel medic)
KEGG pathway mtr00310
Class: Metabolism > Amino acid metabolism

## Related pathways
  Citrate cycle (TCA cycle); Lysine biosynthesis; Biotin metabolism
